AGORA2 Actinomyces cardiffensis F0333: Reactions with no subsystem
Organism: Actinomyces cardiffensis F0333
14 reactions and 33 genes.

1. ATP synthase (four protons for one ATP), EC 3.6.3.14
   ADP [cytosol] + 4 proton [extracellular space] + hydrogenphosphate [cytosol] → ATP [cytosol] + Water [cytosol] + 3 proton [cytosol]
   Genes: 888050.3.peg.1593 and 888050.3.peg.1594 and 888050.3.peg.1595 and 888050.3.peg.1596 and 888050.3.peg.1597 and 888050.3.peg.1598 and 888050.3.peg.1599 and 888050.3.peg.1600

2. cytochrome oxidase bd (ubiquinol-8: 2 protons), EC 1.10.3.14
   2 proton [cytosol] + 0.5 O2 [cytosol] + Ubiquinol-8 [cytosol] → Water [cytosol] + 2 proton [extracellular space] + Ubiquinone-8 [cytosol]
   Genes: 888050.3.81_17.peg or 888050.3.82_19.peg

3. Fe2 NAD oxidoreductase
   2 Fe2+ + proton + Nicotinamide adenine dinucleotide ⇌ 2 Fe3+ + Nicotinamide adenine dinucleotide - reduced  (cytosol)
   Genes: g.32379.CDS.697

4. biomass230
   0.0079397 10-Formyltetrahydrofolate + 0.0079397 2-Demethylmenaquinone 8 + 0.0079397 5-Methyltetrahydrofolate + 0.0079397 acyl carrier protein + 0.0018061 Peptidoglycan polymer (n subunits) + 0.0079397 Adenosylcobalamin + 0.0018061 Anteisoheptadecanoyllipoteichoic acid (n=24), linked, unsubstituted + 0.0018061 Anteisoheptadecanoyllipoteichoic acid (n=24), linked, N-acetyl-D-glucosamine + 0.0018061 Anteisoheptadecanoyllipoteichoic acid (n=24), linked, D-alanine substituted + 0.0018061 Anteisoheptadecanoyllipoteichoic acid (n=24), linked, glucose substituted + 0.26756 L-alanine + 0.0079397 S-Adenosyl-L-methionine + 0.1934 L-arginine + 0.14833 L-asparagine + 0.14833 L-aspartate + 41.2914 ATP + 0.0079397 calcium(2+) + 0.0079397 Chloride + 0.0085871 cardiolipin (tetraoctadecanoyl, n-C18:0) + 0.0085871 cardiolipin (14-methyl-hexadecanoyl, anteiso-C17) + 0.0085871 cardiolipin (15-methyl-hexadecanoyl, iso-C17) + 0.0079397 Coenzyme A + 0.0079397 Co2+ + 0.026124 CTP + 0.0079397 Cu2+ + 0.056954 L-cysteine + 0.010348 dATP + 0.016522 dCTP + 0.016522 dGTP + DNA replication + 0.010348 dTTP + 0.0079397 Flavin adenine dinucleotide oxidized + 0.0079397 Fe2+ + 0.0079397 Fe3+ + 0.26101 L-glutamine + 0.26101 L-glutamate + 0.40933 Glycine + 0.0018061 glycerol teichoic acid (n=45), linked, unsubstituted + 0.0018061 glycerol teichoic acid (n=45), linked, D-ala substituted + 0.0018061 glycerol teichoic acid (n=45), linked, glucose substituted + 0.0079397 Reduced glutathione + 0.042403 GTP + 41.257 proton + 0.081948 L-histidine + 0.0018061 Isoheptadecanoyllipoteichoic acid (n=24), linked, unsubstituted + 0.0018061 Isoheptadecanoyllipoteichoic acid (n=24), linked, N-acetyl-D-glucosamine + 0.0018061 Isoheptadecanoyllipoteichoic acid (n=24), linked, D-alanine substituted + 0.0018061 Isoheptadecanoyllipoteichoic acid (n=24), linked, glucose substituted + 0.27043 L-isoleucine + 0.0079397 potassium + 0.34746 L-leucine + 0.3237 L-lysine + 0.1135 L-methionine + 0.0079397 magnesium + 0.0079397 Mn2+ + 0.0079397 Menaquinone 8 + 0.0079397 Nicotinamide adenine dinucleotide + 0.0079397 Nicotinamide adenine dinucleotide phosphate + 0.0085871 phosphatidylethanolamine (dioctadecanoyl, n-C18:0) + 0.0085871 Phosphatidylethanolamine (14-methyl-hexadecanoyl, anteiso-C17) + 0.0085871 Phosphatidylethanolamine (15-methyl-hexadecanoyl, iso-C17) + 0.0085871 Phosphatidylglycerol (dioctadecanoyl, n-C18:0) + 0.0085871 Phosphatidylglycerol (14-methyl-hexadecanoyl, anteiso-C17) + 0.0085871 Phosphatidylglycerol (15-methyl-hexadecanoyl, iso-C17) + 0.17619 L-phenylalanine + 0.0079397 Protoheme + 0.16103 L-proline + Protein biosynthesis + 0.0079397 Putrescine + 0.0079397 Pyridoxal 5-phosphate + 0.0079397 Ubiquinone-8 + 0.0079397 Riboflavin + RNA transcription + 0.21675 L-serine + 0.0079397 Siroheme + 0.0079397 sulfate + 0.0079397 Spermidine + 0.0018061 Stearoyllipoteichoic acid (n=24), linked, unsubstituted + 0.0018061 Stearoyllipoteichoic acid (n=24), linked, N-acetyl-D-glucosamine + 0.0018061 Stearoyllipoteichoic acid (n=24), linked, D-alanine substituted + 0.0018061 Stearoyllipoteichoic acid (n=24), linked, glucose substituted + 0.0018061 minor teichoic acid (acetylgalactosamine glucose phosphate, n=30) + 0.0079397 5,6,7,8-Tetrahydrofolate + 0.0079397 Thiamine diphosphate + 0.18684 L-threonine + 0.054496 L-tryptophan + 0.11104 L-tyrosine + 0.0018061 Undecaprenyl diphosphate + 0.028225 UTP + 0.30772 L-valine + 0.0079397 Zinc → 0.0072242 Peptidoglycan polymer (n-1 subunits) + 41.257 ADP + 0.0079397 apoprotein + Produced biomass + 0.0079397 Cobinamide + 0.0079397 5,6-Dimethylbenzimidazole + 45.354 Water + 41.2491 hydrogenphosphate + 0.18489 Diphosphate  (cytosol)

5. flavin reductase (NAD), EC 1.5.1.36, 1.5.1.41
   proton + Nicotinamide adenine dinucleotide - reduced + Riboflavin → Nicotinamide adenine dinucleotide + Reduced riboflavin  (cytosol)
   Genes: g.32379.CDS.484

6. frdo, EC 1.18.1.2
   Reduced ferredoxin + Nicotinamide adenine dinucleotide phosphate → Oxidized ferredoxin + proton + Nicotinamide adenine dinucleotide phosphate - reduced  (cytosol)
   Genes: g.32379.CDS.1107

7. hydrogenase (ubiquinone-8: 2 protons), EC 1.12.99.6
   Hydrogen [cytosol] + 2 proton [cytosol] + Ubiquinone-8 [cytosol] → 2 proton [extracellular space] + Ubiquinol-8 [cytosol]
   Genes: unknown gene and g.32379.CDS.365 and unknown genes

8. NADH dehydrogenase (ubiquinone-8 ), EC 1.6.5.3
   proton + Nicotinamide adenine dinucleotide - reduced + Ubiquinone-8 → Nicotinamide adenine dinucleotide + Ubiquinol-8  (cytosol)
   Genes: g.32379.CDS.1391

9. NADH dehydrogenase (ubiquinone-8 & 3.5 protons), EC 1.6.5.3
   4.5 proton [cytosol] + Nicotinamide adenine dinucleotide - reduced [cytosol] + Ubiquinone-8 [cytosol] → 3.5 proton [extracellular space] + Nicotinamide adenine dinucleotide [cytosol] + Ubiquinol-8 [cytosol]
   Genes: g.32379.CDS.1392 and g.32379.CDS.1411 and g.32379.CDS.1601 and g.32379.CDS.1685 and g.32379.CDS.1014 and g.32379.CDS.1232 and g.32379.CDS.1618 and g.32379.CDS.1402 and g.32379.CDS.1041 and g.32379.CDS.1770 and g.32379.CDS.1704 and g.32379.CDS.1155 and g.32379.CDS.1775 and g.32379.CDS.1769

10. NADH dehydrogenase (demethylmenaquinone-8 & 0 protons), EC 1.6.5.3
   2-Demethylmenaquinone 8 + proton + Nicotinamide adenine dinucleotide - reduced → 2-Demethylmenaquinol 8 + Nicotinamide adenine dinucleotide  (cytosol)
   Genes: g.32379.CDS.1391

11. Nitrate reductase (Ubiquinol-8), EC 1.7.99.4
   2 proton [cytosol] + Nitrate [cytosol] + Ubiquinol-8 [cytosol] → Water [cytosol] + 2 proton [extracellular space] + Nitrite [cytosol] + Ubiquinone-8 [cytosol]
   Genes: 888050.3.1006_3.peg or 888050.3.1007_4.peg or 888050.3.1008_2.peg or 888050.3.1009_1.peg

12. cytochrome oxidase bd (menaquinol-8: 2 protons), EC 1.10.3.12
   2 proton [cytosol] + Menaquinol 8 [cytosol] + 0.5 O2 [cytosol] → Water [cytosol] + 2 proton [extracellular space] + Menaquinone 8 [cytosol]
   Genes: 888050.3.81_17.peg or 888050.3.82_19.peg

13. NADH dehydrogenase (menaquinone-8 & 0 protons), EC 1.6.5.3
   proton + Menaquinone 8 + Nicotinamide adenine dinucleotide - reduced → Menaquinol 8 + Nicotinamide adenine dinucleotide  (cytosol)
   Genes: g.32379.CDS.1391

14. Nitrate reductase (Menaquinol-8), EC 1.7.99.4
   2 proton [cytosol] + Menaquinol 8 [cytosol] + Nitrate [cytosol] → Water [cytosol] + 2 proton [extracellular space] + Menaquinone 8 [cytosol] + Nitrite [cytosol]
   Genes: 888050.3.1006_3.peg or 888050.3.1007_4.peg or 888050.3.1008_2.peg or 888050.3.1009_1.peg

Genes: 888050.3.peg.1593, 888050.3.peg.1594, 888050.3.peg.1595, 888050.3.peg.1596, 888050.3.peg.1597, 888050.3.peg.1598, 888050.3.peg.1599, 888050.3.peg.1600, 888050.3.81_17.peg, 888050.3.82_19.peg, g.32379.CDS.697, g.32379.CDS.484, g.32379.CDS.1107, g.32379.CDS.365, g.32379.CDS.1391, g.32379.CDS.1392, g.32379.CDS.1411, g.32379.CDS.1601, g.32379.CDS.1685, g.32379.CDS.1014, g.32379.CDS.1232, g.32379.CDS.1618, g.32379.CDS.1402, g.32379.CDS.1041, g.32379.CDS.1770, g.32379.CDS.1704, g.32379.CDS.1155, g.32379.CDS.1775, g.32379.CDS.1769, 888050.3.1006_3.peg, 888050.3.1007_4.peg, 888050.3.1008_2.peg, 888050.3.1009_1.peg